Zymoseptoria_brevis_gca_000966595.ASM96659v1-M-810.5470989025156 (icakin/zt-temperature-prothioconazole): Starch and sucrose metabolism
Organism: Zymoseptoria brevis
5 reactions and 4 genes.
The model file names no subsystems; reactions are grouped by the subsystem or pathway that their identifiers have in BiGG, VMH, KEGG or MetaCyc, so a group may be only a fragment of its pathway.

- alpha-D-glucose 6-phosphate(2-) + UDP-D-glucose(2-) -> H+ + alpha,alpha-trehalose 6-phosphate(2-) + UDP(3-) in the cytosol. UDPglucose:D-glucose-6-phosphate 1-D-glucosyltransferase (2.4.1.15), encoded by KJX93404.
- H2O + alpha,alpha-trehalose 6-phosphate(2-) -> phosphate + alpha,alpha-trehalose in the cytosol. Trehalose-6-phosphate phosphohydrolase (3.1.3.12), encoded by KJX93404.
- H2O + alpha,alpha-trehalose -> 2 alpha-D-glucose in the cytosol. alpha.alpha-trehalose glucohydrolase (3.2.1.28), encoded by KJY01789.
- UDP-D-glucose(2-) -> (1->3)-beta-D-glucan + H+ + UDP(3-) in the cytosol. UDPglucose:1.3-D-glucan 3-D-glucosyltransferase (2.4.1.34), encoded by KJX93391.
- (1->3)-beta-D-glucan + H2O -> alpha-D-glucose in the cytosol. 1.3-D-Glucan glucanohydrolase (3.2.1.58), encoded by KJY00663.

Genes: KJX93404, KJX93391, KJY01789, KJY00663